Organism: Citrus clementina
Source: MapMan bin assignment (PLAZA 5.0)

Genes assigned to this bin (1):
- LOC18031689 (UDP-N-acetylmuramoylalanine--D-glutamate ligase)

MapMan bin: Cell cycle organisation > organelle division > plastid division > peptidoglycan system > UDP-N-acetylmuramic acid pentapeptide formation > enzyme MurD
Identifier: 13.6.1.8.2.2
Parent bin: Cell cycle organisation > organelle division > plastid division > peptidoglycan system > UDP-N-acetylmuramic acid pentapeptide formation
